Phenylalanine metabolism in Staphylococcus epidermidis NIHLM039
Subsystem of AGORA2 Staphylococcus epidermidis NIHLM039, a genome-scale metabolic model of Staphylococcus epidermidis NIHLM039, version 2.01. It holds 12 reactions and 14 genes.

- D-Erythrose 4-phosphate + H2O + Phosphoenolpyruvate -> 2-Dehydro-3-deoxy-D-arabino-heptonate 7-phosphate + phosphate in the cytosol. 3-deoxy-D-arabino-heptulosonate 7-phosphate synthetase (EC 4.1.2.15), encoded by unknown genes and HMPREF9985_RS09390.
- 2-Dehydro-3-deoxy-D-arabino-heptonate 7-phosphate -> 3-Dehydroquinate + phosphate in the cytosol. 3-dehydroquinate synthase (EC 4.2.3.4), encoded by HMPREF9985_RS08185 or aroB [WP_001831320.1].
- 3-Dehydroquinate -> 3-Dehydroshikimate + H2O in the cytosol. 3-dehydroquinate dehydratase, irreversible (EC 4.2.1.10), encoded by HMPREF9985_RS05545.
- 3-Dehydroshikimate + H+ + NADPH <-> NADP+ + Shikimate in the cytosol. shikimate dehydrogenase (EC 1.1.1.25), encoded by HMPREF9985_RS08780 or WP_002470627.1.
- ATP + Shikimate -> ADP + H+ + Shikimate 5-phosphate in the cytosol. shikimate kinase (EC 2.7.1.71), encoded by 979209.3.628_1.peg.
- Phosphoenolpyruvate + Shikimate 5-phosphate <-> 5-O-(1-Carboxyvinyl)-3-phosphoshikimate + phosphate in the cytosol. 3-phosphoshikimate 1-carboxyvinyltransferase (EC 2.5.1.19), encoded by 979209.3.694_6.peg.
- 5-O-(1-Carboxyvinyl)-3-phosphoshikimate -> chorismate + phosphate in the cytosol. chorismate synthase (EC 4.2.3.5), encoded by 979209.3.692.peg.
- chorismate -> Prephenate in the cytosol. chorismate mutase (EC 5.4.99.5), encoded by 979209.3.444_10.peg.
- L-Arogenate + Oxaloacetate <-> L-aspartate + Prephenate in the cytosol. L-arogenate:2-oxoglutarate aminotransferase (EC 2.6.1.57), encoded by 979209.3.208_21.peg or 979209.3.75_21.peg.
- H+ + Prephenate -> CO2 + H2O + keto-phenylpyruvate in the cytosol. prephenate dehydratase (EC 4.2.1.51), encoded by 979209.3.179_13.peg.
- 2-Oxoglutarate + D-Phenylalanine <-> D-Glutamate + keto-phenylpyruvate in the cytosol. D-Phenylalanine:2-oxoglutarate aminotransferase, encoded by dat [WP_001830829.1].
- 2-Oxoglutarate + L-phenylalanine <-> L-glutamate + keto-phenylpyruvate in the cytosol. Phenylalanine Transaminase (EC 2.6.1.1, 2.6.1.42, 2.6.1.5, 2.6.1.57, 2.6.1.58, 2.6.1.9), encoded by 979209.3.208_21.peg or 979209.3.75_21.peg.